Lipoprotein biosynthesis (N-acyl transfer) in Intestinirhabdus alba

Class: Protein modification. Proteins placed by automatic annotation (unreviewed entries).

Member: apolipoprotein N-acyltransferase (EC 2.3.1.269). Genes: lnt (GJV78_01175, A0A6L6IG61)
  N-terminal S-1,2-diacyl-sn-glyceryl-L-cysteinyl-[lipoprotein] + a glycerophospholipid = N-acyl-S-1,2-diacyl-sn-glyceryl-L-cysteinyl-[lipoprotein] + a 2-acyl-sn-glycero-3-phospholipid + H(+) [RHEA:48228]
